putrescine degradation IV

Organism: Fragaria vesca subsp. Vesca
Source: Fvesca_vescaCyc enzyme list, placed on PMN pathways by enzyme name (computationally predicted pathway/genome database)

Steps:
1. dioxygen + H2O + putrescine => ammonium + hydrogen peroxide + 4-aminobutanal (EC 1.4.3.10; PUTRESCINE-OXIDASE-RXN)
   enzyme: putrescine oxidase, encoded by FvH4_4g15340, FvH4_4g15350, FvH4_4g15380, FvH4_4g15390
2. 4-aminobutanal <=> 1-pyrroline + H2O (EC 2.6.1.82; RXN-6423; spontaneous)
3. 4-aminobutanal + NAD+ + H2O => 4-aminobutanoate + NADH + 2 H+ (EC 1.2.1.19; AMINOBUTDEHYDROG-RXN)
   no enzyme is linked to this step in the database
   follows step 1

Genes (4): FvH4_4g15340, FvH4_4g15350, FvH4_4g15380, FvH4_4g15390

Identifier: PWY-2
Pathway class: Putrescine Degradation
Evidence in the reference record: experimental
References: PMID 9681017

Summary (from the reference record of this pathway):
General Backround Polyamines (the most common of which are putrescine, spermidine and spermine), a group of positively charged small molecules present in virtually in all living organisms, have been implicated in many biological processes, including binding to nucleic acids, stabilizing membranes, and stimulating several enzymes [PMID 3157043, 4873311, 1409623, 2185470]. Although polyamines are clearly necessary for optimal cell growth, a surplus of polyamines can cause inhibition of growth and protein synthesis [PMID 8223591], and thus a balance is desired between the production and breakdown of polyamines About This Pathway The unique feature of this pathway is the enzyme catalyzing the first step, a H2O2-generating copper-containing amine oxidase that acts upon putrescine.
